MapMan bin: Multi-process regulation > Programmed Cell Death (PCD) system > LSD-interacting PCD regulatory protein (GILP)
Species: Secale cereale
Database: MapMan bin assignment (PLAZA 5.0)
Identifier: 27.2.2
Parent bin: Multi-process regulation > Programmed Cell Death (PCD) system

Genes assigned to this bin (2):
- GWHGASIY006082
- GWHGASIY006026
